# Protein translocation > mitochondrion > outer mitochondrion membrane TOM translocation system > component Tom20

Organism: Amborella trichopoda
Source: MapMan bin assignment (PLAZA 5.0)

Genes assigned to this bin (1):
- ATR0561G018

Identifier: 23.2.1.5
Parent bin: Protein translocation > mitochondrion > outer mitochondrion membrane TOM translocation system
